Organism: Nicotiana attenuata

Inferred computationally, by protein orthology, from the curated rice pathway; names of forms and residue numbers follow that pathway's proteins.

Steps, following the curated links (steps without a link are placed after those that make their inputs):

Reaction 1: zeaxanthin+NAD(P)H+H++O2->antheraxanthin+NAD(P)++H2O
Equation: zeaxanthin + NAD(P)H + O2 + H+ -> antheraxanthin + NAD(P)+ + H2O
Takes place in: plastid stroma
Where:
  NAD(P)H = any of NADH, NADPH
  NAD(P)+ = any of NAD+, NADP+
Leads to: step 2

Reaction 2: antheraxanthin+NAD(P)H+H++O2->violaxanthin+NAD(P)++H2O
Equation: antheraxanthin + NAD(P)H + O2 + H+ -> violaxanthin + NAD(P)+ + H2O
Takes place in: plastid stroma
Enzyme or catalyst: ABA2_1, zeaxanthin epoxidase activity (EC 1.14.15.21)
Where:
  violaxanthin = all-trans-violaxanthin
Leads to: step 3

Reaction 3: violaxanthin+L-ascorbate->antheraxanthin+L-dehydro-ascorbate+H2O
Equation: violaxanthin + L-ascorbate -> antheraxanthin + L-dehydro-ascorbate + H2O
Takes place in: plastid stroma
Enzyme or catalyst: LOC109242324 [cytosol], violaxanthin de-epoxidase activity (EC 1.23.5.1)
Leads to: step 2

Reaction 4: trans-lycopene->gamma-carotene
Equation: trans-lycopene -> gamma-carotene
Takes place in: plastid stroma
Enzyme or catalyst: LCY1_1
Where:
  trans-lycopene = lycopene
Leads to: step 5

Reaction 5: gamma-carotene->beta-carotene
Equation: gamma-carotene -> beta-carotene
Takes place in: plastid stroma
Enzyme or catalyst: LCY1_1

Reaction 6: Geranylgeranyl-diphosphate geranylgeranyltransferase
Equation: 2 geranylgeranyl diphosphate -> prephytoene diphosphate + PPi
Takes place in: plastid stroma
Enzyme or catalyst: Homologues of phytoene synthase (LOC_OS06G51290.1), 15-cis-phytoene synthase activity
Where:
  geranylgeranyl diphosphate = 2-trans,6-trans,10-trans-geranylgeranyl diphosphate
  prephytoene diphosphate = (1R,2R,3R)-prephytoene diphosphate
  Homologues of phytoene synthase (LOC_OS06G51290.1) = any of PSY1_0, A4A49_17569
Leads to: step 7

Reaction 7: prephytoene diphosphate->phytoene+diphosphate
Equation: prephytoene diphosphate -> phytoene + PPi
Takes place in: plastid stroma
Enzyme or catalyst: Homologues of phytoene synthase (LOC_OS06G51290.1), 15-cis-phytoene synthase activity
Where:
  phytoene = all-trans-phytoene

Reaction 8: delta-carotene->alpha-carotene
Equation: delta-carotene -> alpha-carotene
Takes place in: plastid stroma
Enzyme or catalyst: LCY1_1

Reaction 9: zeinoxanthin+NADPH+O2->lutein+NADP++H2O
Equation: zeinoxanthin + O2 + NADPH -> lutein + H2O + NADP+
Takes place in: plastid stroma
Enzyme or catalyst: A4A49_25842

Members (6): A4A49_17569, A4A49_25842, ABA2_1, LCY1_1, LOC109242324, PSY1_0

Name of the pathway: Carotenoid biosynthesis
Plant Reactome R-NAT-1119449; GO: carotenoid biosynthetic process (GO:0016117)

Part of: Secondary metabolism